Transport in Chlorella ohadii (part 4 of 8)
Subsystem of Chlorella Ohadii GEM (fayazsoleymani/c_ohadii_GEM), a genome-scale metabolic model of Chlorella ohadii. It holds 1727 reactions and 176 genes.
The model file names no subsystems; reactions are grouped by the subsystem or pathway that their identifiers have in BiGG, VMH, KEGG or MetaCyc, so a group may be only a fragment of its pathway.

reaction | equation | compartment | EC | gene rule | PMID
BRANCHED-CHAINAMINOTRANSFERILEU-RXN_bNo2 | 4.2893e-05 prot_KAI7843526.1 [0] + pmet_BRANCHED-CHAINAMINOTRANSFERILEU-RXN [boundary] => | several | - | - | -
F16ALDOLASE-RXN_bNo1 | 1.92463e-05 prot_KAI7844816.1 [0] + pmet_F16ALDOLASE-RXN [boundary] => | several | - | - | -
F16ALDOLASE-RXN_bNo2 | 5.67909e-06 prot_KAI7838012.1 [0] + pmet_F16ALDOLASE-RXN [boundary] => | several | - | - | -
F16ALDOLASE-RXN_bNo3 | 5.1939e-06 prot_KAI7838013.1 [0] + pmet_F16ALDOLASE-RXN [boundary] => | several | - | - | -
F16ALDOLASE-RXN_bNo4 | 1.06115e-05 prot_KAI7840511.1 [0] + pmet_F16ALDOLASE-RXN [boundary] => | several | - | - | -
F16ALDOLASE-RXN_bNo5 | 5.66607e-05 prot_KAI7840764.1 [0] + pmet_F16ALDOLASE-RXN [boundary] => | several | - | - | -
RXN-15514No1 | 2.92601e-05 prot_KAI7844306.1 [0] + pmet_RXN-15514 [0] => NAD-P-OR-NOP [endoplasmicReticulum] + dihydrochelirubine [endoplasmicReticulum] | several | - | - | -
RXN-15514No2 | 8.6424e-05 prot_KAI7845701.1 [0] + pmet_RXN-15514 [0] => NAD-P-OR-NOP [endoplasmicReticulum] + dihydrochelirubine [endoplasmicReticulum] | several | - | - | -
RXN1F-20No1 | 8.78411e-05 prot_KAI7841366.1 [0] + pmet_RXN1F-20 [0] => Mg-protoporphyrin [cytoplasm] + phosphate [cytoplasm] + 3 H+ [cytoplasm] + ADP [cytoplasm] | several | - | - | -
RXN1F-20No2 | 5.14027e-05 prot_KAI7841367.1 [0] + pmet_RXN1F-20 [0] => Mg-protoporphyrin [cytoplasm] + phosphate [cytoplasm] + 3 H+ [cytoplasm] + ADP [cytoplasm] | several | - | - | -
RXN1F-20No3 | 9.66889e-05 prot_KAI7841831.1 [0] + pmet_RXN1F-20 [0] => Mg-protoporphyrin [cytoplasm] + phosphate [cytoplasm] + 3 H+ [cytoplasm] + ADP [cytoplasm] | several | - | - | -
RXN1F-20No4 | 0.000190279 prot_KAI7843691.1 [0] + pmet_RXN1F-20 [0] => Mg-protoporphyrin [cytoplasm] + phosphate [cytoplasm] + 3 H+ [cytoplasm] + ADP [cytoplasm] | several | - | - | -
RXN1F-20No5 | 0.000241445 prot_KAI7843692.1 [0] + pmet_RXN1F-20 [0] => Mg-protoporphyrin [cytoplasm] + phosphate [cytoplasm] + 3 H+ [cytoplasm] + ADP [cytoplasm] | several | - | - | -
RXN1F-20No6 | 0.000142354 prot_KAI7835947.1 [0] + pmet_RXN1F-20 [0] => Mg-protoporphyrin [cytoplasm] + phosphate [cytoplasm] + 3 H+ [cytoplasm] + ADP [cytoplasm] | several | - | - | -
RXN1F-20No7 | 3.81682e-05 prot_KAI7837357.1 [0] + pmet_RXN1F-20 [0] => Mg-protoporphyrin [cytoplasm] + phosphate [cytoplasm] + 3 H+ [cytoplasm] + ADP [cytoplasm] | several | - | - | -
RXN1F-20No8 | 4.697e-05 prot_KAI7837358.1 [0] + pmet_RXN1F-20 [0] => Mg-protoporphyrin [cytoplasm] + phosphate [cytoplasm] + 3 H+ [cytoplasm] + ADP [cytoplasm] | several | - | - | -
DUDPKIN-RXNNo1 | 9.25494e-06 prot_KAI7845218.1 [0] + pmet_DUDPKIN-RXN [0] => dUTP [cytoplasm] + ADP [cytoplasm] | several | - | - | -
DUDPKIN-RXNNo2 | 2.30401e-05 prot_KAI7840054.1 [0] + pmet_DUDPKIN-RXN [0] => dUTP [cytoplasm] + ADP [cytoplasm] | several | - | - | -
DUDPKIN-RXNNo3 | 1.27033e-05 prot_KAI7844367.1 [0] + pmet_DUDPKIN-RXN [0] => dUTP [cytoplasm] + ADP [cytoplasm] | several | - | - | -
HOMOCYSMETB12-RXNNo1 | 1.38718e-05 prot_KAI7838967.1 [0] + pmet_HOMOCYSMETB12-RXN [0] => THF-GLU-N [cytoplasm] + L-methionine [cytoplasm] | several | - | - | -
tRXN_MET_cy_mi | L-methionine [cytoplasm] => L-methionine [mitochondrion] | several | - | - | -
HOMOCYSMETB12-RXNNo2 | 2.35617e-05 prot_KAI7837900.1 [0] + pmet_HOMOCYSMETB12-RXN [0] => THF-GLU-N [cytoplasm] + L-methionine [cytoplasm] | several | - | - | -
ASPARTATEKIN-RXNNo1 | 2.76194e-05 prot_KAI7836463.1 [0] + pmet_ASPARTATEKIN-RXN [0] => ADP [mitochondrion] + L-aspartyl-4-phosphate [mitochondrion] | several | - | - | -
ASPARTATEKIN-RXNNo2 | 2.42488e-05 prot_KAI7842465.1 [0] + pmet_ASPARTATEKIN-RXN [0] => ADP [mitochondrion] + L-aspartyl-4-phosphate [mitochondrion] | several | - | - | -
ASPARTATEKIN-RXNNo3 | 2.28472e-05 prot_KAI7842466.1 [0] + pmet_ASPARTATEKIN-RXN [0] => ADP [mitochondrion] + L-aspartyl-4-phosphate [mitochondrion] | several | - | - | -
ASPARTATEKIN-RXNNo4 | 4.12845e-05 prot_KAI7846055.1 [0] + pmet_ASPARTATEKIN-RXN [0] => ADP [mitochondrion] + L-aspartyl-4-phosphate [mitochondrion] | several | - | - | -
RXN-12078_bNo1 | 0.000101285 prot_KAI7845264.1 [0] + pmet_RXN-12078 [boundary] => | several | - | - | -
RXN-12078_bNo2 | 2.61024e-05 prot_KAI7837710.1 [0] + pmet_RXN-12078 [boundary] => | several | - | - | -
RXNQT-4175No1 | 9.29257e-06 prot_KAI7837049.1 [0] + pmet_RXNQT-4175 [0] => coenzyme A [cytoplasm] + 2-[(7'-methylsulfanyl)heptyl]malate [cytoplasm] + H+ [cytoplasm] | several | - | - | -
RXNQT-4175No2 | 1.92007e-05 prot_KAI7837050.1 [0] + pmet_RXNQT-4175 [0] => coenzyme A [cytoplasm] + 2-[(7'-methylsulfanyl)heptyl]malate [cytoplasm] + H+ [cytoplasm] | several | - | - | -
DIAMINOPIMDECARB-RXNNo1 | 3.16768e-05 prot_KAI7844649.1 [0] + pmet_DIAMINOPIMDECARB-RXN [0] => CO2 [cytoplasm] + L-lysine [cytoplasm] | several | - | - | -
DIAMINOPIMDECARB-RXNNo2 | 3.56824e-05 prot_KAI7844650.1 [0] + pmet_DIAMINOPIMDECARB-RXN [0] => CO2 [cytoplasm] + L-lysine [cytoplasm] | several | - | - | -
2.7.1.90-RXNNo1 | 5.67909e-06 prot_KAI7839309.1 [0] + pmet_2.7.1.90-RXN [0] => phosphate [cytoplasm] + H+ [cytoplasm] + FRUCTOSE-16-DIPHOSPHATE [cytoplasm] | several | - | - | -
tRXN_FRUCTOSE-16-DIPHOSPHATE_cy_ch | FRUCTOSE-16-DIPHOSPHATE [cytoplasm] => beta-D-fructose 1,6-bisphosphate [chloroplast] | several | - | - | - Closed in the default model.
2.7.1.90-RXNNo2 | 1.23475e-05 prot_KAI7839314.1 [0] + pmet_2.7.1.90-RXN [0] => phosphate [cytoplasm] + H+ [cytoplasm] + FRUCTOSE-16-DIPHOSPHATE [cytoplasm] | several | - | - | -
2.7.1.90-RXN_bNo1 | 6.78969e-06 prot_KAI7839309.1 [0] + pmet_2.7.1.90-RXN [boundary] => | several | - | - | -
2.7.1.90-RXN_bNo2 | 1.09322e-05 prot_KAI7839314.1 [0] + pmet_2.7.1.90-RXN [boundary] => | several | - | - | -
UGD-RXNNo1 | 2.11505e-05 prot_KAI7844369.1 [0] + pmet_UGD-RXN [0] => 2 NADH [cytoplasm] + UDP-alpha-D-glucuronate [cytoplasm] + 3 H+ [cytoplasm] | several | - | - | -
UGD-RXNNo2 | 2.74998e-05 prot_KAI7845979.1 [0] + pmet_UGD-RXN [0] => 2 NADH [cytoplasm] + UDP-alpha-D-glucuronate [cytoplasm] + 3 H+ [cytoplasm] | several | - | - | -
RXN-12940No1 | 2.19366e-05 prot_KAI7843095.1 [0] + pmet_RXN-12940 [0] => dTDP-4-dehydro-2,6-dideoxy-alpha-D-allose [cytoplasm] + NAD-P-OR-NOP [cytoplasm] | several | - | - | -
arm_RXN-16061: 2,3-dihydroxy-isovalerate:NADP+ oxidoreductase (isomerizing);2,3-dihydroxy-isovalerate isomeroreductase | (2R)-2,3-dihydroxy-3-methylbutanoate [cytoplasm] + NAD-P-OR-NOP [cytoplasm] => pmet_RXN-16061 [0] | several | 1.1.1.383 | KAI7837626.1 or KAI7837625.1 or KAI7837624.1 | -
RXN-16061No1 | 0.000154851 prot_KAI7837624.1 [0] + pmet_RXN-16061 [0] => (S)-2-acetolactate [cytoplasm] + NADH-P-OR-NOP [cytoplasm] + H+ [cytoplasm] | several | - | - | -
RXN-16061No2 | 3.18363e-05 prot_KAI7837625.1 [0] + pmet_RXN-16061 [0] => (S)-2-acetolactate [cytoplasm] + NADH-P-OR-NOP [cytoplasm] + H+ [cytoplasm] | several | - | - | -
RXN-16061No3 | 0.000118143 prot_KAI7837626.1 [0] + pmet_RXN-16061 [0] => (S)-2-acetolactate [cytoplasm] + NADH-P-OR-NOP [cytoplasm] + H+ [cytoplasm] | several | - | - | -
RXN-12940No2 | 3.15038e-05 prot_KAI7836703.1 [0] + pmet_RXN-12940 [0] => dTDP-4-dehydro-2,6-dideoxy-alpha-D-allose [cytoplasm] + NAD-P-OR-NOP [cytoplasm] | several | - | - | -
RXN6666-4No1 | 1.8118e-05 prot_KAI7841213.1 [0] + pmet_RXN6666-4 [0] => 3,4-dihydroxyphenylacetaldehyde [cytoplasm] + ammonium [cytoplasm] + hydrogen peroxide [cytoplasm] | several | - | - | -
RXN6666-4No2 | 2.21725e-05 prot_KAI7842911.1 [0] + pmet_RXN6666-4 [0] => 3,4-dihydroxyphenylacetaldehyde [cytoplasm] + ammonium [cytoplasm] + hydrogen peroxide [cytoplasm] | several | - | - | -
RXN6666-4No3 | 9.42027e-06 prot_KAI7842303.1 [0] + pmet_RXN6666-4 [0] => 3,4-dihydroxyphenylacetaldehyde [cytoplasm] + ammonium [cytoplasm] + hydrogen peroxide [cytoplasm] | several | - | - | -
1.1.1.39-RXNNo1 | 4.3364e-06 prot_KAI7837675.1 [0] + pmet_1.1.1.39-RXN [0] => pyruvate [mitochondrion] + CO2 [mitochondrion] + NADH [mitochondrion] | several | - | - | -
1.1.1.39-RXNNo2 | 3.86545e-06 prot_KAI7841211.1 [0] + pmet_1.1.1.39-RXN [0] => pyruvate [mitochondrion] + CO2 [mitochondrion] + NADH [mitochondrion] | several | - | - | -
1.1.1.39-RXNNo3 | 3.18239e-06 prot_KAI7844479.1 [0] + pmet_1.1.1.39-RXN [0] => pyruvate [mitochondrion] + CO2 [mitochondrion] + NADH [mitochondrion] | several | - | - | -
1.1.1.39-RXNNo4 | 2.57709e-06 prot_KAI7836950.1 [0] + pmet_1.1.1.39-RXN [0] => pyruvate [mitochondrion] + CO2 [mitochondrion] + NADH [mitochondrion] | several | - | - | -
1.1.1.39-RXNNo5 | 2.69323e-06 prot_KAI7837077.1 [0] + pmet_1.1.1.39-RXN [0] => pyruvate [mitochondrion] + CO2 [mitochondrion] + NADH [mitochondrion] | several | - | - | -
ALDOSE1EPIM-RXN_bNo1 | 1.3465e-05 prot_KAI7845878.1 [0] + pmet_ALDOSE1EPIM-RXN [boundary] => | several | - | - | -
ALDOSE1EPIM-RXN_bNo2 | 4.52228e-07 prot_KAI7846446.1 [0] + pmet_ALDOSE1EPIM-RXN [boundary] => | several | - | - | -
PROTOPORGENOXI-RXNNo1 | 0.000674963 prot_KAI7846430.1 [0] + pmet_PROTOPORGENOXI-RXN [0] => protoporphyrin IX [chloroplast] + 3 hydrogen peroxide [chloroplast] | several | - | - | -
tRXN_PROTOPORPHYRIN_IX_ch_cy | protoporphyrin IX [chloroplast] => protoporphyrin IX [cytoplasm] | several | - | - | -
PROTOPORGENOXI-RXNNo2 | 0.00142066 prot_KAI7846431.1 [0] + pmet_PROTOPORGENOXI-RXN [0] => protoporphyrin IX [chloroplast] + 3 hydrogen peroxide [chloroplast] | several | - | - | -
THREDEHYD-RXNNo1 | 8.87578e-06 prot_KAI7838609.1 [0] + pmet_THREDEHYD-RXN [0] => 2-oxobutanoate [cytoplasm] + ammonium [cytoplasm] | several | - | - | -
THREDEHYD-RXNNo2 | 1.98863e-05 prot_KAI7841046.1 [0] + pmet_THREDEHYD-RXN [0] => 2-oxobutanoate [cytoplasm] + ammonium [cytoplasm] | several | - | - | -
RXN-5962No1 | 2.17638e-05 prot_KAI7835734.1 [0] + pmet_RXN-5962 [0] => lutein [endoplasmicReticulum] + H2O [endoplasmicReticulum] + Ox-NADPH-Hemoprotein-Reductases [endoplasmicReticulum] | several | - | - | -
RXN-5962No2 | 1.4688e-05 prot_KAI7837558.1 [0] + pmet_RXN-5962 [0] => lutein [endoplasmicReticulum] + H2O [endoplasmicReticulum] + Ox-NADPH-Hemoprotein-Reductases [endoplasmicReticulum] | several | - | - | -
RXN-5962No3 | 3.92284e-05 prot_KAI7840431.1 [0] + pmet_RXN-5962 [0] => lutein [endoplasmicReticulum] + H2O [endoplasmicReticulum] + Ox-NADPH-Hemoprotein-Reductases [endoplasmicReticulum] | several | - | - | -
RXN-5962No4 | 2.73389e-05 prot_KAI7840432.1 [0] + pmet_RXN-5962 [0] => lutein [endoplasmicReticulum] + H2O [endoplasmicReticulum] + Ox-NADPH-Hemoprotein-Reductases [endoplasmicReticulum] | several | - | - | -
RXN-5962No5 | 3.78669e-05 prot_KAI7840433.1 [0] + pmet_RXN-5962 [0] => lutein [endoplasmicReticulum] + H2O [endoplasmicReticulum] + Ox-NADPH-Hemoprotein-Reductases [endoplasmicReticulum] | several | - | - | -
ACETYLORNTRANSAM-RXN_bNo1 | 9.12908e-05 prot_KAI7841462.1 [0] + pmet_ACETYLORNTRANSAM-RXN [boundary] => | several | - | - | -
ACETYLORNTRANSAM-RXN_bNo2 | 4.84316e-05 prot_KAI7843566.1 [0] + pmet_ACETYLORNTRANSAM-RXN [boundary] => | several | - | - | -
RXN-10912No1 | 1.29569e-05 prot_KAI7845087.1 [0] + pmet_RXN-10912 [0] => 3,4-dihydroxymandelate [cytoplasm] + NADH [cytoplasm] + 2 H+ [cytoplasm] | several | - | - | -
RXN-10912No2 | 4.6939e-05 prot_KAI7843054.1 [0] + pmet_RXN-10912 [0] => 3,4-dihydroxymandelate [cytoplasm] + NADH [cytoplasm] + 2 H+ [cytoplasm] | several | - | - | -
RXN-14196No1 | 2.46912e-05 prot_KAI7845224.1 [0] + pmet_RXN-14196 [0] => carbamoyl phosphate [cytoplasm] + ADP [cytoplasm] | several | - | - | -
tRXN_CARBAMOYL-P_cy_mi | carbamoyl phosphate [cytoplasm] => carbamoyl phosphate [mitochondrion] | several | - | - | -
RXN-14196No2 | 0.000645511 prot_KAI7845346.1 [0] + pmet_RXN-14196 [0] => carbamoyl phosphate [cytoplasm] + ADP [cytoplasm] | several | - | - | -
RXN-14196_bNo1 | 2.07071e-05 prot_KAI7845224.1 [0] + pmet_RXN-14196 [boundary] => | several | - | - | -
RXN-14196_bNo2 | 0.000306685 prot_KAI7845346.1 [0] + pmet_RXN-14196 [boundary] => | several | - | - | -
SULFITE-REDUCT-RXNNo1 | 3.00463e-05 prot_KAI7835603.1 [0] + pmet_SULFITE-REDUCT-RXN [0] => hydrogen sulfide [cytoplasm] + 3 NADP+ [cytoplasm] + 3 H2O [cytoplasm] | several | - | - | -
SULFITE-REDUCT-RXNNo2 | 4.78123e-05 prot_KAI7840338.1 [0] + pmet_SULFITE-REDUCT-RXN [0] => hydrogen sulfide [cytoplasm] + 3 NADP+ [cytoplasm] + 3 H2O [cytoplasm] | several | - | - | -
ORNDECARBOX-RXNNo1 | 2.59198e-05 prot_KAI7839448.1 [0] + pmet_ORNDECARBOX-RXN [0] => CO2 [cytoplasm] + putrescine [cytoplasm] | several | - | - | -
ORNDECARBOX-RXNNo2 | 4.70111e-05 prot_KAI7846238.1 [0] + pmet_ORNDECARBOX-RXN [0] => CO2 [cytoplasm] + putrescine [cytoplasm] | several | - | - | -
HYDROXYMANDELONITRILE-LYASE-RXNNo1 | 7.42396e-06 prot_KAI7840830.1 [0] + pmet_HYDROXYMANDELONITRILE-LYASE-RXN [0] => 4-hydroxybenzaldehyde [extracellular] + hydrogen cyanide [extracellular] | several | - | - | -
HYDROXYMANDELONITRILE-LYASE-RXNNo2 | 1.09322e-05 prot_KAI7841753.1 [0] + pmet_HYDROXYMANDELONITRILE-LYASE-RXN [0] => 4-hydroxybenzaldehyde [extracellular] + hydrogen cyanide [extracellular] | several | - | - | -
HYDROXYMANDELONITRILE-LYASE-RXNNo3 | 7.67697e-06 prot_KAI7835508.1 [0] + pmet_HYDROXYMANDELONITRILE-LYASE-RXN [0] => 4-hydroxybenzaldehyde [extracellular] + hydrogen cyanide [extracellular] | several | - | - | -
ASPAMINOTRANS-RXN_bNo1 | 3.4277e-06 prot_KAI7843901.1 [0] + pmet_ASPAMINOTRANS-RXN [boundary] => | several | - | - | -
ASPAMINOTRANS-RXN_bNo2 | 2.00737e-06 prot_KAI7836238.1 [0] + pmet_ASPAMINOTRANS-RXN [boundary] => | several | - | - | -
RXNQT-4172No1 | 7.5446e-06 prot_KAI7837049.1 [0] + pmet_RXNQT-4172 [0] => coenzyme A [cytoplasm] + 2-[(6'-methylsulfanyl)hexyl]malate [cytoplasm] + H+ [cytoplasm] | several | - | - | -
RXNQT-4172No2 | 1.86376e-05 prot_KAI7837050.1 [0] + pmet_RXNQT-4172 [0] => coenzyme A [cytoplasm] + 2-[(6'-methylsulfanyl)hexyl]malate [cytoplasm] + H+ [cytoplasm] | several | - | - | -
RXN-12532No1 | 2.37588e-05 prot_KAI7836143.1 [0] + pmet_RXN-12532 [0] => S-Substituted-Glutamyl-Cysteine [mitochondrion] + glycine [mitochondrion] | several | - | - | -
tRXN_GLY_mi_cy | glycine [mitochondrion] => glycine [cytoplasm] | several | - | - | -
tRXN_GLY_mi_ch | glycine [mitochondrion] => glycine [chloroplast] | several | - | - | -
tRXN_GLY_mi_th | glycine [mitochondrion] => glycine [thylakoidPlastid] | several | - | - | - Closed in the default model.
RXN-12532No2 | 3.01653e-05 prot_KAI7846153.1 [0] + pmet_RXN-12532 [0] => S-Substituted-Glutamyl-Cysteine [mitochondrion] + glycine [mitochondrion] | several | - | - | -
UDP-GLUCOSE-46-DEHYDRATASE-RXNNo1 | 3.63372e-06 prot_KAI7838627.1 [0] + pmet_UDP-GLUCOSE-46-DEHYDRATASE-RXN [0] => UDP-4-dehydro-6-deoxy-alpha-D-glucose [cytoplasm] + H2O [cytoplasm] | several | - | - | -
RXN-5481: UDP-L-rhamnose synthase | UDP-4-dehydro-6-deoxy-alpha-D-glucose [cytoplasm] + NADPH [cytoplasm] + H+ [cytoplasm] + 4.25279e-05 prot_KAI7836665.1 [0] => NADP+ [cytoplasm] + UDP-beta-L-rhamnose [cytoplasm] | several | - | KAI7843299.1 | -
UDP-GLUCOSE-46-DEHYDRATASE-RXNNo2 | 6.02748e-06 prot_KAI7845312.1 [0] + pmet_UDP-GLUCOSE-46-DEHYDRATASE-RXN [0] => UDP-4-dehydro-6-deoxy-alpha-D-glucose [cytoplasm] + H2O [cytoplasm] | several | - | - | -
GLYOHMETRANS-RXN_bNo1 | 3.14376e-05 prot_KAI7836287.1 [0] + pmet_GLYOHMETRANS-RXN [boundary] => | several | - | - | -
GLYOHMETRANS-RXN_bNo2 | 3.94443e-05 prot_KAI7844416.1 [0] + pmet_GLYOHMETRANS-RXN [boundary] => | several | - | - | -
GLYOHMETRANS-RXN_bNo3 | 3.82874e-05 prot_KAI7846072.1 [0] + pmet_GLYOHMETRANS-RXN [boundary] => | several | - | - | -
RXN-16271No1 | 0.00107075 prot_KAI7839004.1 [0] + pmet_RXN-16271 [0] => S-adenosyl-L-homocysteine [endoplasmicReticulum] + mitomycin A [endoplasmicReticulum] | several | - | - | -
RXN-16271No2 | 0.000905371 prot_KAI7845081.1 [0] + pmet_RXN-16271 [0] => S-adenosyl-L-homocysteine [endoplasmicReticulum] + mitomycin A [endoplasmicReticulum] | several | - | - | -
TRIOSEPISOMERIZATION-RXN_bNo1 | 5.68105e-05 prot_KAI7837786.1 [0] + pmet_TRIOSEPISOMERIZATION-RXN [boundary] => | several | - | - | -
TRIOSEPISOMERIZATION-RXN_bNo2 | 7.7686e-05 prot_KAI7844482.1 [0] + pmet_TRIOSEPISOMERIZATION-RXN [boundary] => | several | - | - | -
TRIOSEPISOMERIZATION-RXN_bNo3 | 3.6053e-05 prot_KAI7844483.1 [0] + pmet_TRIOSEPISOMERIZATION-RXN [boundary] => | several | - | - | -
RXN-9952No1 | 2.07036e-05 prot_KAI7837113.1 [0] + pmet_RXN-9952 [0] => CO2 [cytoplasm] + NADPH [cytoplasm] + D-ribulose 5-phosphate [cytoplasm] | several | - | - | -
RXN0-7141: D-ribulose 5-phosphate 1-dehydrogenase | NADH [cytoplasm] + H+ [cytoplasm] + D-ribulose 5-phosphate [cytoplasm] + 3.12342e-05 prot_KAI7845624.1 [0] => NAD+ [cytoplasm] + H2O [cytoplasm] + 1-deoxy-D-xylulose 5-phosphate [cytoplasm] | several | - | KAI7836376.1 | -
RXN-9952No2 | 1.82111e-05 prot_KAI7844225.1 [0] + pmet_RXN-9952 [0] => CO2 [cytoplasm] + NADPH [cytoplasm] + D-ribulose 5-phosphate [cytoplasm] | several | - | - | -
RXN-9952No3 | 2.76466e-05 prot_KAI7844226.1 [0] + pmet_RXN-9952 [0] => CO2 [cytoplasm] + NADPH [cytoplasm] + D-ribulose 5-phosphate [cytoplasm] | several | - | - | -
AGMATINE-DEIMINASE-RXNNo1 | 6.92261e-05 prot_KAI7837378.1 [0] + pmet_AGMATINE-DEIMINASE-RXN [0] => ammonium [cytoplasm] + N-carbamoylputrescine [cytoplasm] | several | - | - | -
AGMATINE-DEIMINASE-RXNNo2 | 0.000188944 prot_KAI7845118.1 [0] + pmet_AGMATINE-DEIMINASE-RXN [0] => ammonium [cytoplasm] + N-carbamoylputrescine [cytoplasm] | several | - | - | -
PREPHENATEDEHYDRAT-RXNNo1 | 0.000113335 prot_KAI7844967.1 [0] + pmet_PREPHENATEDEHYDRAT-RXN [0] => 3-phenyl-2-oxopropanoate [chloroplast] + H2O [chloroplast] + CO2 [chloroplast] | several | - | - | -
tRXN_PHENYL-PYRUVATE_ch_cy | 3-phenyl-2-oxopropanoate [chloroplast] => 3-phenyl-2-oxopropanoate [cytoplasm] | several | - | - | -
PREPHENATEDEHYDRAT-RXNNo2 | 0.000140005 prot_KAI7844968.1 [0] + pmet_PREPHENATEDEHYDRAT-RXN [0] => 3-phenyl-2-oxopropanoate [chloroplast] + H2O [chloroplast] + CO2 [chloroplast] | several | - | - | -
PREPHENATEDEHYDRAT-RXN_bNo1 | 7.47079e-05 prot_KAI7844967.1 [0] + pmet_PREPHENATEDEHYDRAT-RXN [boundary] => | several | - | - | -
PREPHENATEDEHYDRAT-RXN_bNo2 | 7.05974e-05 prot_KAI7844968.1 [0] + pmet_PREPHENATEDEHYDRAT-RXN [boundary] => | several | - | - | -
ACSERLY-RXNNo1 | 2.04786e-05 prot_KAI7843704.1 [0] + pmet_ACSERLY-RXN [0] => acetate [cytoplasm] + L-cysteine [cytoplasm] + H+ [cytoplasm] | several | - | - | -
arm_RXN-12588: L-cysteine desulfurase;cysteine desulfurtrase | L-cysteine [cytoplasm] + Unsulfurated-Sulfur-Acceptors [cytoplasm] => pmet_RXN-12588 [0] | several | 2.8.1.7 | KAI7844863.1 or KAI7835949.1 or KAI7836613.1 | -
RXN-12588No1 | 5.14027e-05 prot_KAI7836613.1 [0] + pmet_RXN-12588 [0] => L-alanine [cytoplasm] + Sulfurated-Sulfur-Acceptors [cytoplasm] | several | - | - | -
RXN-12588No2 | 5.90524e-05 prot_KAI7844863.1 [0] + pmet_RXN-12588 [0] => L-alanine [cytoplasm] + Sulfurated-Sulfur-Acceptors [cytoplasm] | several | - | - | -
RXN-12588No3 | 0.000121874 prot_KAI7835949.1 [0] + pmet_RXN-12588 [0] => L-alanine [cytoplasm] + Sulfurated-Sulfur-Acceptors [cytoplasm] | several | - | - | -
ACSERLY-RXNNo2 | 3.49955e-05 prot_KAI7844831.1 [0] + pmet_ACSERLY-RXN [0] => acetate [cytoplasm] + L-cysteine [cytoplasm] + H+ [cytoplasm] | several | - | - | -
ACSERLY-RXNNo3 | 3.09886e-05 prot_KAI7835790.1 [0] + pmet_ACSERLY-RXN [0] => acetate [cytoplasm] + L-cysteine [cytoplasm] + H+ [cytoplasm] | several | - | - | -
ACSERLY-RXNNo4 | 1.98278e-05 prot_KAI7838295.1 [0] + pmet_ACSERLY-RXN [0] => acetate [cytoplasm] + L-cysteine [cytoplasm] + H+ [cytoplasm] | several | - | - | -
ACSERLY-RXNNo5 | 9.72945e-06 prot_KAI7840072.1 [0] + pmet_ACSERLY-RXN [0] => acetate [cytoplasm] + L-cysteine [cytoplasm] + H+ [cytoplasm] | several | - | - | -
ACSERLY-RXN_bNo1 | 1.27188e-05 prot_KAI7843704.1 [0] + pmet_ACSERLY-RXN [boundary] => | several | - | - | -
ACSERLY-RXN_bNo2 | 2.10974e-05 prot_KAI7844831.1 [0] + pmet_ACSERLY-RXN [boundary] => | several | - | - | -
ACSERLY-RXN_bNo3 | 3.00797e-05 prot_KAI7835790.1 [0] + pmet_ACSERLY-RXN [boundary] => | several | - | - | -
ACSERLY-RXN_bNo4 | 1.98278e-05 prot_KAI7838295.1 [0] + pmet_ACSERLY-RXN [boundary] => | several | - | - | -
ACSERLY-RXN_bNo5 | 1.3499e-05 prot_KAI7840072.1 [0] + pmet_ACSERLY-RXN [boundary] => | several | - | - | -
CHORISMATEMUT-RXN_bNo1 | 0.000104737 prot_KAI7839998.1 [0] + pmet_CHORISMATEMUT-RXN [boundary] => | several | - | - | -
CHORISMATEMUT-RXN_bNo2 | 6.4376e-05 prot_KAI7844967.1 [0] + pmet_CHORISMATEMUT-RXN [boundary] => | several | - | - | -
CHORISMATEMUT-RXN_bNo3 | 8.19277e-05 prot_KAI7844968.1 [0] + pmet_CHORISMATEMUT-RXN [boundary] => | several | - | - | -
ACETOOHBUTSYN-RXNNo1 | 8.36276e-06 prot_KAI7837666.1 [0] + pmet_ACETOOHBUTSYN-RXN [0] => (S)-2-aceto-2-hydroxybutanoate [chloroplast] + CO2 [chloroplast] | several | - | - | -
tRXN_2-ACETO-2-HYDROXY-BUTYRATE_ch_cy | (S)-2-aceto-2-hydroxybutanoate [chloroplast] => (S)-2-aceto-2-hydroxybutanoate [cytoplasm] | several | - | - | -
ACETOOHBUTSYN-RXNNo2 | 1.23146e-05 prot_KAI7837667.1 [0] + pmet_ACETOOHBUTSYN-RXN [0] => (S)-2-aceto-2-hydroxybutanoate [chloroplast] + CO2 [chloroplast] | several | - | - | -
ACETOOHBUTSYN-RXNNo3 | 2.44252e-05 prot_KAI7844557.1 [0] + pmet_ACETOOHBUTSYN-RXN [0] => (S)-2-aceto-2-hydroxybutanoate [chloroplast] + CO2 [chloroplast] | several | - | - | -
RXN-10841_bNo1 | 9.75255e-05 prot_KAI7839238.1 [0] + pmet_RXN-10841 [boundary] => | several | - | - | -
RXN-10841_bNo2 | 8.6438e-05 prot_KAI7841200.1 [0] + pmet_RXN-10841 [boundary] => | several | - | - | -
RXN-10841_bNo3 | 4.26654e-05 prot_KAI7844042.1 [0] + pmet_RXN-10841 [boundary] => | several | - | - | -
RXN-10841_bNo4 | 1.91601e-05 prot_KAI7844645.1 [0] + pmet_RXN-10841 [boundary] => | several | - | - | -
RXN-10841_bNo5 | 6.40825e-05 prot_KAI7835698.1 [0] + pmet_RXN-10841 [boundary] => | several | - | - | -
RXN-10841_bNo6 | 0.000167834 prot_KAI7836301.1 [0] + pmet_RXN-10841 [boundary] => | several | - | - | -
RXN-10841_bNo7 | 7.12973e-05 prot_KAI7836889.1 [0] + pmet_RXN-10841 [boundary] => | several | - | - | -
RXN-10841_bNo8 | 0.000202929 prot_KAI7837586.1 [0] + pmet_RXN-10841 [boundary] => | several | - | - | -
RXN-10841_bNo9 | 8.13391e-05 prot_KAI7837673.1 [0] + pmet_RXN-10841 [boundary] => | several | - | - | -
OHACYL-COA-DEHYDROG-RXNNo1 | 3.92175e-05 prot_KAI7835999.1 [0] + pmet_OHACYL-COA-DEHYDROG-RXN [0] => H+ [endoplasmicReticulum] + NADH [endoplasmicReticulum] + 3-KETOACYL-COA [endoplasmicReticulum] | several | - | - | -
OHACYL-COA-DEHYDROG-RXNNo2 | 5.92133e-06 prot_KAI7838795.1 [0] + pmet_OHACYL-COA-DEHYDROG-RXN [0] => H+ [endoplasmicReticulum] + NADH [endoplasmicReticulum] + 3-KETOACYL-COA [endoplasmicReticulum] | several | - | - | -
BRANCHED-CHAINAMINOTRANSFERVAL-RXN_bNo1 | 5.1014e-06 prot_KAI7837354.1 [0] + pmet_BRANCHED-CHAINAMINOTRANSFERVAL-RXN [boundary] => | several | - | - | -
BRANCHED-CHAINAMINOTRANSFERVAL-RXN_bNo2 | 4.55243e-05 prot_KAI7843526.1 [0] + pmet_BRANCHED-CHAINAMINOTRANSFERVAL-RXN [boundary] => | several | - | - | -
RXN0-4281No1 | 9.26315e-05 prot_KAI7845264.1 [0] + pmet_RXN0-4281 [0] => NADP+ [cytoplasm] + hydroxyacetone [cytoplasm] | several | - | - | -
RXN0-4281No2 | 2.61024e-05 prot_KAI7837710.1 [0] + pmet_RXN0-4281 [0] => NADP+ [cytoplasm] + hydroxyacetone [cytoplasm] | several | - | - | -
RXN0-4281No3 | 4.32426e-05 prot_KAI7840656.1 [0] + pmet_RXN0-4281 [0] => NADP+ [cytoplasm] + hydroxyacetone [cytoplasm] | several | - | - | -
RXN0-4281No4 | 4.40766e-05 prot_KAI7840021.1 [0] + pmet_RXN0-4281 [0] => NADP+ [cytoplasm] + hydroxyacetone [cytoplasm] | several | - | - | -
RXN1F-151No1 | 0.00018488 prot_KAI7844238.1 [0] + pmet_RXN1F-151 [0] => beta-carotene [cytoplasm] | several | - | - | -
tRXN_CPD1F-129_cy_ch | beta-carotene [cytoplasm] => beta-carotene [chloroplast] | several | - | - | -
RXN1F-151No2 | 0.000226676 prot_KAI7837968.1 [0] + pmet_RXN1F-151 [0] => beta-carotene [cytoplasm] | several | - | - | -
N-ACETYLTRANSFER-RXN_bNo1 | 1.60556e-05 prot_KAI7840233.1 [0] + pmet_N-ACETYLTRANSFER-RXN [boundary] => | several | - | - | -
N-ACETYLTRANSFER-RXN_bNo2 | 9.56463e-05 prot_KAI7838805.1 [0] + pmet_N-ACETYLTRANSFER-RXN [boundary] => | several | - | - | -
RXNQT-4169No1 | 7.77257e-06 prot_KAI7837049.1 [0] + pmet_RXNQT-4169 [0] => coenzyme A [cytoplasm] + 2-[(5'-methylsulfanyl)pentyl]malate [cytoplasm] + H+ [cytoplasm] | several | - | - | -
RXNQT-4169No2 | 1.86376e-05 prot_KAI7837050.1 [0] + pmet_RXNQT-4169 [0] => coenzyme A [cytoplasm] + 2-[(5'-methylsulfanyl)pentyl]malate [cytoplasm] + H+ [cytoplasm] | several | - | - | -
GPPSYN-RXNNo1 | 0.000729947 prot_KAI7838529.1 [0] + pmet_GPPSYN-RXN [0] => diphosphate [cytoplasm] + geranyl diphosphate [cytoplasm] | several | - | - | -
tRXN_GERANYL-PP_cy_th | geranyl diphosphate [cytoplasm] => geranyl diphosphate [thylakoidPlastid] | several | - | - | -
GPPSYN-RXNNo2 | 0.00011483 prot_KAI7838536.1 [0] + pmet_GPPSYN-RXN [0] => diphosphate [cytoplasm] + geranyl diphosphate [cytoplasm] | several | - | - | -
GPPSYN-RXNNo3 | 0.0004791 prot_KAI7842723.1 [0] + pmet_GPPSYN-RXN [0] => diphosphate [cytoplasm] + geranyl diphosphate [cytoplasm] | several | - | - | -
DCDPKIN-RXNNo1 | 2.04551e-05 prot_KAI7839914.1 [0] + pmet_DCDPKIN-RXN [0] => ADP [cytoplasm] + dCTP [cytoplasm] | several | - | - | -
tRXN_DCTP_cy_mi | dCTP [cytoplasm] => dCTP [mitochondrion] | several | - | - | -
DCDPKIN-RXNNo2 | 2.30401e-05 prot_KAI7840054.1 [0] + pmet_DCDPKIN-RXN [0] => ADP [cytoplasm] + dCTP [cytoplasm] | several | - | - | -
DCDPKIN-RXNNo3 | 1.27033e-05 prot_KAI7844367.1 [0] + pmet_DCDPKIN-RXN [0] => ADP [cytoplasm] + dCTP [cytoplasm] | several | - | - | -
DCDPKIN-RXNNo4 | 9.25494e-06 prot_KAI7845218.1 [0] + pmet_DCDPKIN-RXN [0] => ADP [cytoplasm] + dCTP [cytoplasm] | several | - | - | -
DCDPKIN-RXNNo5 | 3.19814e-05 prot_KAI7845554.1 [0] + pmet_DCDPKIN-RXN [0] => ADP [cytoplasm] + dCTP [cytoplasm] | several | - | - | -
2.6.1.7-RXN_bNo1 | 1.12808e-05 prot_KAI7837229.1 [0] + pmet_2.6.1.7-RXN [boundary] => | several | - | - | -
2.6.1.7-RXN_bNo2 | 4.4756e-06 prot_KAI7842681.1 [0] + pmet_2.6.1.7-RXN [boundary] => | several | - | - | -
PROPIONYL-COA-CARBOXY-RXNNo1 | 0.0004446 prot_KAI7845174.1 [0] + pmet_PROPIONYL-COA-CARBOXY-RXN [0] => ADP [mitochondrion] + (S)-methylmalonyl-CoA [mitochondrion] + H+ [mitochondrion] + phosphate [mitochondrion] | several | - | - | -
PROPIONYL-COA-CARBOXY-RXNNo2 | 0.000315116 prot_KAI7841351.1 [0] + pmet_PROPIONYL-COA-CARBOXY-RXN [0] => ADP [mitochondrion] + (S)-methylmalonyl-CoA [mitochondrion] + H+ [mitochondrion] + phosphate [mitochondrion] | several | - | - | -
PROPIONYL-COA-CARBOXY-RXN_bNo1 | 0.000136392 prot_KAI7845174.1 [0] + pmet_PROPIONYL-COA-CARBOXY-RXN [boundary] => | several | - | - | -
PROPIONYL-COA-CARBOXY-RXN_bNo2 | 0.000117402 prot_KAI7841351.1 [0] + pmet_PROPIONYL-COA-CARBOXY-RXN [boundary] => | several | - | - | -
1-PHOSPHATIDYLINOSITOL-KINASE-RXNNo1 | 5.52492e-05 prot_KAI7843883.1 [0] + pmet_1-PHOSPHATIDYLINOSITOL-KINASE-RXN [0] => H+ [cytoplasm] + ADP [cytoplasm] + CPD-1108 [cytoplasm] | several | - | - | -
1-PHOSPHATIDYLINOSITOL-KINASE-RXNNo2 | 6.10401e-05 prot_KAI7838188.1 [0] + pmet_1-PHOSPHATIDYLINOSITOL-KINASE-RXN [0] => H+ [cytoplasm] + ADP [cytoplasm] + CPD-1108 [cytoplasm] | several | - | - | -
GLUCOSE-6-PHOSPHATE-1-EPIMERASE-RXNNo1 | 4.56139e-06 prot_KAI7838814.1 [0] + pmet_GLUCOSE-6-PHOSPHATE-1-EPIMERASE-RXN [0] => beta-D-glucose 6-phosphate [cytoplasm] | several | - | - | -
GLUCOSE-6-PHOSPHATE-1-EPIMERASE-RXNNo2 | 4.21691e-06 prot_KAI7846343.1 [0] + pmet_GLUCOSE-6-PHOSPHATE-1-EPIMERASE-RXN [0] => beta-D-glucose 6-phosphate [cytoplasm] | several | - | - | -
GLUCOSE-6-PHOSPHATE-1-EPIMERASE-RXN_bNo1 | 4.56139e-06 prot_KAI7838814.1 [0] + pmet_GLUCOSE-6-PHOSPHATE-1-EPIMERASE-RXN [boundary] => | several | - | - | -
GLUCOSE-6-PHOSPHATE-1-EPIMERASE-RXN_bNo2 | 4.21691e-06 prot_KAI7846343.1 [0] + pmet_GLUCOSE-6-PHOSPHATE-1-EPIMERASE-RXN [boundary] => | several | - | - | -
RXN-6883No1 | 0.000181727 prot_KAI7837386.1 [0] + pmet_RXN-6883 [0] => 2 Ubiquinones [mitochondrion] + 2 H2O [mitochondrion] | several | - | - | -
RXN-6883No2 | 0.000196221 prot_KAI7839061.1 [0] + pmet_RXN-6883 [0] => 2 Ubiquinones [mitochondrion] + 2 H2O [mitochondrion] | several | - | - | -
CITSYN-RXNNo1 | 2.74511e-06 prot_KAI7838692.1 [0] + pmet_CITSYN-RXN [0] => citrate [mitochondrion] + H+ [mitochondrion] + coenzyme A [mitochondrion] | several | - | - | -
CITSYN-RXNNo2 | 3.55953e-06 prot_KAI7839387.1 [0] + pmet_CITSYN-RXN [0] => citrate [mitochondrion] + H+ [mitochondrion] + coenzyme A [mitochondrion] | several | - | - | -
CITSYN-RXNNo3 | 4.7193e-06 prot_KAI7837259.1 [0] + pmet_CITSYN-RXN [0] => citrate [mitochondrion] + H+ [mitochondrion] + coenzyme A [mitochondrion] | several | - | - | -
CITSYN-RXNNo4 | 3.63372e-06 prot_KAI7838041.1 [0] + pmet_CITSYN-RXN [0] => citrate [mitochondrion] + H+ [mitochondrion] + coenzyme A [mitochondrion] | several | - | - | -
CITSYN-RXNNo5 | 4.83261e-06 prot_KAI7838690.1 [0] + pmet_CITSYN-RXN [0] => citrate [mitochondrion] + H+ [mitochondrion] + coenzyme A [mitochondrion] | several | - | - | -
CITSYN-RXNNo6 | 3.18568e-06 prot_KAI7838691.1 [0] + pmet_CITSYN-RXN [0] => citrate [mitochondrion] + H+ [mitochondrion] + coenzyme A [mitochondrion] | several | - | - | -
RXN-17864No1 | 0.000121552 prot_KAI7839388.1 [0] + pmet_RXN-17864 [0] => coenzyme A [cytoplasm] + Protein-N-terminal-N-Ac-L-threonine [cytoplasm] + H+ [cytoplasm] | several | - | - | -
RXN-17864No2 | 0.000227724 prot_KAI7844818.1 [0] + pmet_RXN-17864 [0] => coenzyme A [cytoplasm] + Protein-N-terminal-N-Ac-L-threonine [cytoplasm] + H+ [cytoplasm] | several | - | - | -
ACETOLACTSYN-RXNNo1 | 8.87578e-06 prot_KAI7837666.1 [0] + pmet_ACETOLACTSYN-RXN [0] => (S)-2-acetolactate [cytoplasm] + CO2 [cytoplasm] | several | - | - | -
ACETOLACTSYN-RXNNo2 | 1.26867e-05 prot_KAI7837667.1 [0] + pmet_ACETOLACTSYN-RXN [0] => (S)-2-acetolactate [cytoplasm] + CO2 [cytoplasm] | several | - | - | -
ACETOLACTSYN-RXNNo3 | 3.49073e-05 prot_KAI7836323.1 [0] + pmet_ACETOLACTSYN-RXN [0] => (S)-2-acetolactate [cytoplasm] + CO2 [cytoplasm] | several | - | - | -
ACETOLACTSYN-RXNNo4 | 2.44252e-05 prot_KAI7844557.1 [0] + pmet_ACETOLACTSYN-RXN [0] => (S)-2-acetolactate [cytoplasm] + CO2 [cytoplasm] | several | - | - | -
PEPCARBOX-RXNNo1 | 4.76217e-06 prot_KAI7840423.1 [0] + pmet_PEPCARBOX-RXN [0] => phosphate [cytoplasm] + oxaloacetate [cytoplasm] | several | - | - | -
PEPCARBOX-RXNNo2 | 7.0262e-06 prot_KAI7840424.1 [0] + pmet_PEPCARBOX-RXN [0] => phosphate [cytoplasm] + oxaloacetate [cytoplasm] | several | - | - | -
PEPCARBOX-RXNNo3 | 6.62009e-06 prot_KAI7846334.1 [0] + pmet_PEPCARBOX-RXN [0] => phosphate [cytoplasm] + oxaloacetate [cytoplasm] | several | - | - | -
RXN-12673No1 | 2.59606e-05 prot_KAI7846104.1 [0] + pmet_RXN-12673 [0] => raucaffrinoline [lysosomeVacuole] + NADP+ [lysosomeVacuole] | several | - | - | -
RXN-12673No2 | 2.0941e-05 prot_KAI7846115.1 [0] + pmet_RXN-12673 [0] => raucaffrinoline [lysosomeVacuole] + NADP+ [lysosomeVacuole] | several | - | - | -
RXN-15082No1 | 3.38819e-05 prot_KAI7841501.1 [0] + pmet_RXN-15082 [0] => CO2 [cytoplasm] + FR-33289 [cytoplasm] + succinate [cytoplasm] | several | - | - | -
RXN-15082No2 | 8.53615e-05 prot_KAI7843623.1 [0] + pmet_RXN-15082 [0] => CO2 [cytoplasm] + FR-33289 [cytoplasm] + succinate [cytoplasm] | several | - | - | -
RXN-15082No3 | 3.19613e-05 prot_KAI7837013.1 [0] + pmet_RXN-15082 [0] => CO2 [cytoplasm] + FR-33289 [cytoplasm] + succinate [cytoplasm] | several | - | - | -
RXN0-5224_bNo1 | 1.78815e-05 prot_KAI7846013.1 [0] + pmet_RXN0-5224 [boundary] => | several | - | - | -
RXN0-5224_bNo2 | 1.09827e-05 prot_KAI7838875.1 [0] + pmet_RXN0-5224 [boundary] => | several | - | - | -
RXN0-5224_bNo3 | 1.63057e-05 prot_KAI7846014.1 [0] + pmet_RXN0-5224 [boundary] => | several | - | - | -
RXN0-5224_bNo4 | 1.7306e-05 prot_KAI7839446.1 [0] + pmet_RXN0-5224 [boundary] => | several | - | - | -
23-DIMETHYLMALATE-LYASE-RXNNo1 | 5.17921e-06 prot_KAI7841087.1 [0] + pmet_23-DIMETHYLMALATE-LYASE-RXN [0] => propanoate [lysosomeVacuole] + pyruvate [lysosomeVacuole] | several | - | - | -
23-DIMETHYLMALATE-LYASE-RXNNo2 | 4.29716e-06 prot_KAI7841086.1 [0] + pmet_23-DIMETHYLMALATE-LYASE-RXN [0] => propanoate [lysosomeVacuole] + pyruvate [lysosomeVacuole] | several | - | - | -
2OXOGLUTARATEDEH-RXNNo1 | 1.77848e-05 prot_KAI7843659.1 [0] + pmet_2OXOGLUTARATEDEH-RXN [0] => CO2 [mitochondrion] + NADH [mitochondrion] + succinyl-CoA [mitochondrion] | several | - | - | -
2OXOGLUTARATEDEH-RXNNo2 | 1.53252e-05 prot_KAI7843660.1 [0] + pmet_2OXOGLUTARATEDEH-RXN [0] => CO2 [mitochondrion] + NADH [mitochondrion] + succinyl-CoA [mitochondrion] | several | - | - | -
2OXOGLUTARATEDEH-RXNNo3 | 1.47272e-05 prot_KAI7838140.1 [0] + pmet_2OXOGLUTARATEDEH-RXN [0] => CO2 [mitochondrion] + NADH [mitochondrion] + succinyl-CoA [mitochondrion] | several | - | - | -
2OXOGLUTARATEDEH-RXNNo4 | 9.25436e-06 prot_KAI7839906.1 [0] + pmet_2OXOGLUTARATEDEH-RXN [0] => CO2 [mitochondrion] + NADH [mitochondrion] + succinyl-CoA [mitochondrion] | several | - | - | -
RXN1F-147No1 | 0.000425133 prot_KAI7843885.1 [0] + pmet_RXN1F-147 [0] => delta-carotene [chloroplast] | several | - | - | -
tRXN_CPD1F-115_ch_cy | delta-carotene [chloroplast] => delta-carotene [cytoplasm] | several | - | - | -
RXN1F-147No2 | 0.000201983 prot_KAI7843886.1 [0] + pmet_RXN1F-147 [0] => delta-carotene [chloroplast] | several | - | - | -
HOMOCYSMET-RXN_bNo1 | 7.56895e-05 prot_KAI7835802.1 [0] + pmet_HOMOCYSMET-RXN [boundary] => | several | - | - | -
HOMOCYSMET-RXN_bNo2 | 9.60468e-05 prot_KAI7835803.1 [0] + pmet_HOMOCYSMET-RXN [boundary] => | several | - | - | -
RXNQT-4166No1 | 7.32332e-06 prot_KAI7837049.1 [0] + pmet_RXNQT-4166 [0] => coenzyme A [cytoplasm] + 2-[(4'-methylsulfanyl)butyl]malate [cytoplasm] + H+ [cytoplasm] | several | - | - | -
RXNQT-4166No2 | 1.75603e-05 prot_KAI7837050.1 [0] + pmet_RXNQT-4166 [0] => coenzyme A [cytoplasm] + 2-[(4'-methylsulfanyl)butyl]malate [cytoplasm] + H+ [cytoplasm] | several | - | - | -
1.14.11.2-RXNNo1 | 2.7591e-05 prot_KAI7841722.1 [0] + pmet_1.14.11.2-RXN [0] => CPD-6321 [extracellular] + CO2 [extracellular] + succinate [extracellular] | several | - | - | -
1.14.11.2-RXNNo2 | 4.07001e-05 prot_KAI7842228.1 [0] + pmet_1.14.11.2-RXN [0] => CPD-6321 [extracellular] + CO2 [extracellular] + succinate [extracellular] | several | - | - | -
1.14.11.2-RXNNo3 | 2.57582e-05 prot_KAI7842327.1 [0] + pmet_1.14.11.2-RXN [0] => CPD-6321 [extracellular] + CO2 [extracellular] + succinate [extracellular] | several | - | - | -
1.14.11.2-RXNNo4 | 2.1744e-05 prot_KAI7843569.1 [0] + pmet_1.14.11.2-RXN [0] => CPD-6321 [extracellular] + CO2 [extracellular] + succinate [extracellular] | several | - | - | -
1.14.11.2-RXNNo5 | 4.85745e-05 prot_KAI7843911.1 [0] + pmet_1.14.11.2-RXN [0] => CPD-6321 [extracellular] + CO2 [extracellular] + succinate [extracellular] | several | - | - | -
1.14.11.2-RXNNo6 | 1.92838e-05 prot_KAI7835432.1 [0] + pmet_1.14.11.2-RXN [0] => CPD-6321 [extracellular] + CO2 [extracellular] + succinate [extracellular] | several | - | - | -